# Alanine, aspartate and glutamate metabolism - Flavobacterium panici
KEGG pathway fpb00250
Organism: Flavobacterium panici (Prokaryotes > Bacteria > Bacteroidota > Flavobacterium)
The steps and any description are KEGG's general ones. This genome's genes are matched to them by orthology.
Class: Metabolism > Amino acid metabolism

Reactions
* L-Glutamate <=> Ammonia + 2-Oxoglutarate. L-Glutamate + NAD+ + H2O <=> 2-Oxoglutarate + Ammonia + NADH + H+ (R00243, EC 1.4.1.3). Catalysed by glutamate dehydrogenase (NAD(P)+): NLJ00_21320.
* L-Glutamate <=> Ammonia + 2-Oxoglutarate. L-Glutamate + NADP+ + H2O <=> 2-Oxoglutarate + Ammonia + NADPH + H+ (R00248, EC 1.4.1.13, 1.4.1.3, 1.4.1.4). Catalysed by glutamate dehydrogenase (NAD(P)+): NLJ00_21320; glutamate dehydrogenase (NADP+): gdhA (NLJ00_03910); glutamate synthase (NADPH) large chain: gltB (NLJ00_11715); glutamate synthase (NADPH) small chain: NLJ00_11710.
* L-Glutamine + 2-Oxoglutarate => L-Glutamate. 2 L-Glutamate + NADP+ <=> L-Glutamine + 2-Oxoglutarate + NADPH + H+ (R00114, EC 1.4.1.13). Catalysed by glutamate synthase (NADPH) large chain: gltB; glutamate synthase (NADPH) small chain: NLJ00_11710.
* L-Glutamate => L-Glutamine. ATP + L-Glutamate + Ammonia <=> ADP + Orthophosphate + L-Glutamine (R00253, EC 6.3.1.2). Catalysed by glutamine synthetase: NLJ00_12620, NLJ00_12625.
* L-Glutamine => Ammonia + L-Glutamate. L-Glutamine + H2O <=> L-Glutamate + Ammonia (R00256, EC 6.3.5.5). Catalysed by carbamoyl-phosphate synthase large subunit: carB (NLJ00_00545); carbamoyl-phosphate synthase small subunit: carA (NLJ00_02095).
* L-Glutamine => Carbamoyl phosphate. 2 ATP + L-Glutamine + HCO3- + H2O <=> 2 ADP + Orthophosphate + L-Glutamate + Carbamoyl phosphate (R00575, EC 6.3.5.5). Catalysed by carbamoyl-phosphate synthase large subunit: carB; carbamoyl-phosphate synthase small subunit: carA.
* 2-Oxoglutaramate => 2-Oxoglutarate. 2-Oxoglutaramate + H2O <=> 2-Oxoglutarate + Ammonia (R00269, EC 3.5.1.3). Catalysed by omega-amidase: NLJ00_03685.
* L-Glutamine => D-Glucosamine 6-phosphate. L-Glutamine + D-Fructose 6-phosphate <=> L-Glutamate + D-Glucosamine 6-phosphate (R00768, EC 2.6.1.16). Catalysed by glutamine---fructose-6-phosphate transaminase (isomerizing): glmS (NLJ00_04515).
* L-Glutamine => 5-Phosphoribosylamine. 5-Phosphoribosylamine + Diphosphate + L-Glutamate <=> L-Glutamine + 5-Phospho-alpha-D-ribose 1-diphosphate + H2O (R01072, EC 2.4.2.14). Catalysed by amidophosphoribosyltransferase: NLJ00_06105.
* (S)-1-Pyrroline-5-carboxylate <=> L-Glutamate. (S)-1-Pyrroline-5-carboxylate + NAD+ + 2 H2O <=> L-Glutamate + NADH + H+ (R00707, EC 1.2.1.88). Catalysed by 1-pyrroline-5-carboxylate dehydrogenase: pruA (NLJ00_09260).
* (S)-1-Pyrroline-5-carboxylate <=> L-Glutamate. (S)-1-Pyrroline-5-carboxylate + NADP+ + 2 H2O <=> L-Glutamate + NADPH + H+ (R00708, EC 1.2.1.88). Catalysed by 1-pyrroline-5-carboxylate dehydrogenase: pruA.
* Pyruvate => L-Alanine. L-Alanine + NAD+ + H2O <=> Pyruvate + Ammonia + NADH + H+ (R00396, EC 1.4.1.1). Catalysed by alanine dehydrogenase: ald (NLJ00_00100), NLJ00_18140.
* 2-Oxosuccinamate => Oxaloacetate. 2-Oxosuccinamate + H2O <=> Oxaloacetate + Ammonia (R00348, EC 3.5.1.3). Catalysed by omega-amidase: NLJ00_03685.
* L-Aspartate <=> Oxaloacetate. L-Aspartate + 2-Oxoglutarate <=> Oxaloacetate + L-Glutamate (R00355, EC 2.6.1.1). Catalysed by aspartate aminotransferase: NLJ00_09240, NLJ00_12215.
* L-Asparagine => L-Aspartate. L-Asparagine + H2O <=> L-Aspartate + Ammonia (R00485, EC 3.5.1.1). Catalysed by L-asparaginase: NLJ00_06775.
* L-Aspartate <=> D-Aspartate (R00491, EC 5.1.1.13). Catalysed by aspartate racemase: NLJ00_13340.
* L-Aspartate <=> L-Asparagine. ATP + L-Aspartate + L-Glutamine + H2O <=> AMP + Diphosphate + L-Asparagine + L-Glutamate (R00578, EC 6.3.5.4). Catalysed by asparagine synthase (glutamine-hydrolysing): asnB (NLJ00_12160), asnB (NLJ00_12165).
* L-Aspartate => N6-(1,2-Dicarboxyethyl)-AMP. GTP + IMP + L-Aspartate <=> GDP + Orthophosphate + N6-(1,2-Dicarboxyethyl)-AMP (R01135, EC 6.3.4.4). Catalysed by adenylosuccinate synthase: NLJ00_12015.
* N6-(1,2-Dicarboxyethyl)-AMP => Fumarate. N6-(1,2-Dicarboxyethyl)-AMP <=> Fumarate + AMP (R01083, EC 4.3.2.2). Catalysed by adenylosuccinate lyase: purB (NLJ00_24755).
* L-Aspartate => N-Carbamoyl-L-aspartate. Carbamoyl phosphate + L-Aspartate <=> Orthophosphate + N-Carbamoyl-L-aspartate (R01397, EC 2.1.3.2). Catalysed by aspartate carbamoyltransferase catalytic subunit: NLJ00_21885.
* L-Aspartate => N-(L-Arginino)succinate. ATP + L-Citrulline + L-Aspartate <=> AMP + Diphosphate + N-(L-Arginino)succinate (R01954, EC 6.3.4.5). Catalysed by argininosuccinate synthase: NLJ00_15770.
* N-(L-Arginino)succinate => Fumarate. N-(L-Arginino)succinate <=> Fumarate + L-Arginine (R01086, EC 4.3.2.1). Catalysed by argininosuccinate lyase: argH (NLJ00_15820).

Compounds on the reference map, across all species
Ammonia; Pyruvate; L-Glutamate; 2-Oxoglutarate; Oxaloacetate; L-Alanine; Succinate; L-Aspartate; L-Glutamine; Fumarate; L-Asparagine; Citrate; Carbamoyl phosphate; Succinate semialdehyde; 4-Aminobutanoate; D-Glucosamine 6-phosphate; D-Aspartate; N-Carbamoyl-L-aspartate; 2-Oxoglutaramate; N-Acetyl-L-aspartate; 2-Oxosuccinamate; 5-Phosphoribosylamine; N-(L-Arginino)succinate; N6-(1,2-Dicarboxyethyl)-AMP; (S)-1-Pyrroline-5-carboxylate; N-Acetylaspartylglutamate; beta-Citryl-L-glutamate; N-Acetylaspartylglutamylglutamate

Related pathways
* Glycolysis / Gluconeogenesis; Citrate cycle (TCA cycle); Arginine biosynthesis; Purine metabolism; Pyrimidine metabolism; Glycine, serine and threonine metabolism; Monobactam biosynthesis; Lysine biosynthesis; Arginine and proline metabolism; Histidine metabolism; beta-Alanine metabolism; Cyanoamino acid metabolism; D-Amino acid metabolism; Glutathione metabolism; Amino sugar and nucleotide sugar metabolism; Pyruvate metabolism; Glyoxylate and dicarboxylate metabolism; Butanoate metabolism; C5-Branched dibasic acid metabolism; Nicotinate and nicotinamide metabolism; Pantothenate and CoA biosynthesis; Porphyrin metabolism; Nitrogen metabolism
